Glycolysis in Halobacterium salinarum NRC-1 ATCC 700922

Genome GCF_000006805.1 (Euryarchaeota); 9 of 18 orthologous groups present.

- Pgi, Glucose-6-phosphate isomerase (COG0166; EC 5.3.1.9): VNG_RS07720 (WP_010903465.1, 426 aa)
- RbsK, 6-phosphofructokinase, ribokinase family (COG0524; EC 2.7.1.11): VNG_RS00650 (WP_010902071.1, 318 aa), VNG_RS07185 (WP_010903356.1, 295 aa), VNG_RS09850 (WP_010903880.1, 303 aa)
- FbaB, Fructose bisphosphate aldolase, class IA (COG1830; EC 4.1.2.13): VNG_RS01225 (WP_010902183.1, 265 aa), VNG_RS02705 (WP_010902472.1, 263 aa)
- TpiA, Triosephosphate isomerase (COG0149; EC 5.3.1.1): VNG_RS04010 (WP_010902734.1, 214 aa)
- GapA, Glyceraldehyde-3-phosphate dehydrogenase (COG0057; EC 1.2.1.12): VNG_RS00375 (WP_010902020.1, 335 aa)
- Pgk, 3-phosphoglycerate kinase (COG0126; EC 2.7.2.3): VNG_RS04765 (WP_010902880.1, 398 aa)
- GpmI, Phosphoglycerate mutase, BPG-independent (COG0696; EC 5.4.2.12): VNG_RS07320 (WP_010903383.1, 508 aa)
- Eno, Enolase (COG0148; EC 4.2.1.11): VNG_RS04460 (WP_010902821.1, 398 aa)
- PykF, Pyruvate kinase (COG0469; EC 2.7.1.40): VNG_RS01285 (WP_010902196.1, 579 aa)
Not found in this genome: Glk (COG0837), Hxk (COG5026), OxdD (COG2140), PfkA (COG0205), Pfk2 (COG4809), Fba (COG0191), Fba1 (COG3588), GpmA (COG0588), ApgM (COG3635)
